UDP-N-acetyl-alpha-D-glucosamine biosynthesis in Chroogloeocystis siderophila 5.2 s.c.1

Class: Nucleotide-sugar biosynthesis. Proteins placed by automatic annotation (unreviewed entries).

Sub-pathway: UDP-N-acetyl-alpha-D-glucosamine from N-acetyl-alpha-D-glucosamine 1-phosphate
Step 1 of 1: UDP-N-acetylglucosamine diphosphorylase (EC 2.7.7.23); glucosamine-1-phosphate N-acetyltransferase (EC 2.3.1.157). Genes: glmU (NIES1031_13110, A0A1U7HNZ8)
  N-acetyl-alpha-D-glucosamine 1-phosphate + UTP + H(+) = UDP-N-acetyl-alpha-D-glucosamine + diphosphate [RHEA:13509]
  alpha-D-glucosamine 1-phosphate + acetyl-CoA = N-acetyl-alpha-D-glucosamine 1-phosphate + CoA + H(+) [RHEA:13725]
